Organism: Phaeobacter gallaeciensis DSM 26640, genome GCF_000511385.1 (Alphaproteobacteria); 1 of 4 orthologous groups of one pathway present.

- TamB, Autotransporter translocation and assembly protein TamB (COG2911): GAL_RS14490 (WP_024098316.1, 1221 aa)
Not found in this genome: FhaC (COG2831), Hia (COG5295), EstA (COG5571)

Pathway or system: Type V secretion system.
